A KEGG organism pathway
Organism: Arcanobacterium haemolyticum (Prokaryotes > Bacteria > Actinomycetota > Arcanobacterium)
Projected from a reference pathway through KEGG orthologs, so not all of it need apply to this organism.

[Reactions]
  L-Tyrosine <=> 3-(4-Hydroxyphenyl)pyruvate. L-Tyrosine + 2-Oxoglutarate <=> 3-(4-Hydroxyphenyl)pyruvate + L-Glutamate (R00734, EC 2.6.1.1). Catalysed by aspartate aminotransferase: Arch_1404.
  2-Hydroxyhepta-2,4-dienedioate => 2,4-Dihydroxyhept-2-enedioate. 2-Hydroxyhepta-2,4-dienedioate + H2O <=> 2,4-Dihydroxyhept-2-enedioate (R06897, EC 4.2.1.-). Catalysed by 2-oxo-hept-3-ene-1,7-dioate hydratase: Arch_1454.
  2-Oxohept-3-enedioate => 2,4-Dihydroxyhept-2-enedioate. 2-Oxohept-3-enedioate + H2O <=> 2,4-Dihydroxyhept-2-enedioate (R04132, EC 4.2.1.-). Catalysed by 2-oxo-hept-3-ene-1,7-dioate hydratase: Arch_1454.

[Compounds on the reference map, across all species]
Pyruvate; Succinate; L-Tyrosine; Fumarate; Phenol; Acetoacetate; Succinate semialdehyde; 3,4-Dihydroxy-L-phenylalanine; Tyramine; Hydroquinone; Homogentisate; L-Noradrenaline; 2,5-Dihydroxybenzoate; 4-Hydroxyphenylacetate; L-Adrenaline; 4-Coumarate; Dopaquinone; 4-Maleylacetoacetate; 3,5-Diiodo-L-tyrosine; 4-Fumarylacetoacetate; 3,4-Dihydroxyphenylacetate; 3-(4-Hydroxyphenyl)pyruvate; Maleic acid; L-Dopachrome; Thyroxine; Rosmarinate; Maleylpyruvate; N-Methyltyramine; Triiodothyronine; 3-Fumarylpyruvate; 3-Iodo-L-tyrosine; 2-Oxohept-3-enedioate; 4-Chlorophenylacetate; Dopamine; 4-Hydroxyphenylacetaldehyde; (R)-3-(4-Hydroxyphenyl)lactate; 3,4-Dihydroxyphenylacetaldehyde; 3-(3,4-Dihydroxyphenyl)pyruvate; 5-Carboxy-2-oxohept-3-enedioate; 5,6-Dihydroxyindole-2-carboxylate; 5-Carboxymethyl-2-hydroxymuconate; 3-Amino-3-(4-hydroxyphenyl)propanoate; 2-Hydroxy-5-carboxymethylmuconate semialdehyde; 4-(L-Alanin-3-yl)-2-hydroxy-cis,cis-muconate 6-semialdehyde; 5-(L-Alanin-3-yl)-2-hydroxy-cis,cis-muconate 6-semialdehyde; 4-Hydroxyphenylacetyl-CoA; 2-Hydroxy-3-(4-hydroxyphenyl)propenoate; 3,4-Dihydroxyphenylethyleneglycol; 3,4-Dihydroxymandelaldehyde; 5,6-Dihydroxyindole; Indole-5,6-quinone; 3,4-Dihydroxymandelate; 3-Methoxy-4-hydroxyphenylacetaldehyde; Homovanillate; 3-Methoxy-4-hydroxyphenylglycolaldehyde; 3-Methoxy-4-hydroxymandelate; Gentisate aldehyde; 3-Methoxytyramine; L-Metanephrine; L-Normetanephrine; 3-Hydroxyphenylacetate; 3-Methoxy-4-hydroxyphenylethyleneglycol; 4-Hydroxyphenylacetylglutamic acid; p-Hydroxyphenylacetylglycine; 2-Hydroxyhepta-2,4-dienedioate; 2-Carboxy-2,3-dihydro-5,6-dihydroxyindole; 4-Hydroxyphenylethanol; Salidroside; Stizolobate; Stizolobinate; Hordenine; 2,4-Dihydroxyhept-2-enedioate; 3,4-Dihydroxyphenylpropanoate; Cysteinyldopa; Phaeomelanin; Eumelanin; 5,6-Indolequinone-2-carboxylic acid; (R)-3-(3,4-Dihydroxyphenyl)lactate; Atromentin

The pathway described above: Tyrosine metabolism - Arcanobacterium haemolyticum
KEGG pathway ahe00350
Class: Metabolism > Amino acid metabolism

[Related pathways]
  Citrate cycle (TCA cycle); Phenylalanine metabolism; Phenylalanine, tyrosine and tryptophan biosynthesis; Pyruvate metabolism; Butanoate metabolism
